L-homocysteine biosynthesis in Parapusillimonas granuli

Class: Amino-acid biosynthesis. Proteins placed by automatic annotation (unreviewed entries).

Sub-pathway: L-homocysteine from S-adenosyl-L-homocysteine
Step 1 of 1: adenosylhomocysteinase (EC 3.13.2.1). Genes: ahcY (H0A72_11270, A0A853G0S6)
  S-adenosyl-L-homocysteine + H2O = L-homocysteine + adenosine [RHEA:21708]
